Ligand: TGFB1
Organism: Equus caballus
Protein name: Transforming growth factor beta-1 proprotein

Receptors in cell-cell communication lists:
- ACVR1: listed by ConnectomeDB2025; inferred from the human pair; PMID 29376829
- ACVRL1: listed by ConnectomeDB2025; inferred from the human pair; PMID 10716993
- CDCP1: listed by ConnectomeDB2025; inferred from the human pair; PMID 31302030
- ITGA8: listed by ConnectomeDB2025; inferred from the human pair; PMID 12415008
- ITGAV: listed by ConnectomeDB2025; inferred from the human pair; PMID 11970960, 25383667, 27033701, 28117447, 31955848
- ITGB1: listed by ConnectomeDB2025; inferred from the human pair; PMID 12415008
- ITGB6: listed by ConnectomeDB2025; inferred from the human pair; PMID 10025398, 25383667, 28117447
- ITGB8: listed by ConnectomeDB2025; inferred from the human pair; PMID 11970960, 27033701, 31955848
- SDC2: listed by ConnectomeDB2025; inferred from the human pair; PMID 14976204
- TGFBR1: listed by ConnectomeDB2025; inferred from the human pair; PMID 39095854, 40011426
- TGFBR2: listed by ConnectomeDB2025; inferred from the human pair; PMID 10716993
- TGFBR3: listed by ConnectomeDB2025; inferred from the human pair; PMID 11382746, 19842711
- VASN: listed by ConnectomeDB2025; inferred from the human pair; PMID 15247411